Cell wall organisation > cellulose > cellulose synthase complex (CSC)
Utricularia gibba, MapMan bin assignment (PLAZA 5.0)

Identifier: 21.1.1
Parent bin: Cell wall organisation > cellulose
Child terms with annotated genes: Cell wall organisation > cellulose > cellulose synthase complex (CSC) > CSC components (19); Cell wall organisation > cellulose > cellulose synthase complex (CSC) > CSC assembly (3); Cell wall organisation > cellulose > cellulose synthase complex (CSC) > CSC trafficking (2); Cell wall organisation > cellulose > cellulose synthase complex (CSC) > microtubule-dependent CSC insertion (8)

Cell wall organisation > cellulose > cellulose synthase complex (CSC) > CSC components (19):
unitig_27.g24935, unitig_699.g19594, unitig_749.g13835, unitig_62.g23915, unitig_82.g27120, unitig_46.g18051, unitig_749.g14332, unitig_899.g14997, unitig_899.g14625, unitig_60.g25731, unitig_699.g19079, unitig_22.g6139, unitig_748.g8253, unitig_62.g23489, unitig_0.g474, unitig_46.g18062, unitig_26.g9280, unitig_46.g17899, unitig_37.g12935

Cell wall organisation > cellulose > cellulose synthase complex (CSC) > CSC assembly (3):
- unitig_26.g9047
- unitig_26.g9048
- unitig_749.g14146

Cell wall organisation > cellulose > cellulose synthase complex (CSC) > CSC trafficking (2):
- unitig_749.g14334
- unitig_8.g4940

Cell wall organisation > cellulose > cellulose synthase complex (CSC) > microtubule-dependent CSC insertion (8):
- unitig_0.g798
- unitig_21.g20385
- unitig_46.g17914
- unitig_62.g23153
- unitig_736.g22570
- unitig_899.g14544
- unitig_899.g14545
- unitig_899.g15491
